Organism: Setaria italica
Source: MapMan bin assignment (PLAZA 5.0)

Genes assigned to this bin (1):
- Seita.8G133900

MapMan bin: RNA processing > organelle machinery > RNA modification > C-to-U RNA editing > PPR-type RNA editing factor activities > RNA editing factor (MEF14)
Identifier: 16.11.3.3.4.12
Parent bin: RNA processing > organelle machinery > RNA modification > C-to-U RNA editing > PPR-type RNA editing factor activities
